Organism: Oryza sativa Japonica Group
Source: PlantRegMap

Genes with the motif in their promoter (528):
LOC_Os03g63450, LOC_Os12g37470, LOC_Os12g42040, LOC_Os01g01770, LOC_Os07g03015, LOC_Os09g21240, LOC_Os02g27630, LOC_Os02g25910, LOC_Os03g40820, LOC_Os12g24080, LOC_Os06g42330, LOC_Os07g28390, LOC_Os12g38320, LOC_Os08g26690, LOC_Os05g44670, LOC_Os03g55630, LOC_Os08g25570, LOC_Os04g54400, LOC_Os05g41810, LOC_Os12g28280, LOC_Os12g23640, LOC_Os04g32790, LOC_Os07g01070, LOC_Os11g30700, LOC_Os07g04570,
LOC_Os03g36890, LOC_Os12g23010, LOC_Os11g27380, LOC_Os09g11950, LOC_Os12g38100, LOC_Os07g01400, LOC_Os01g01790, LOC_Os07g25620, LOC_Os02g52450, LOC_Os03g13240, LOC_Os04g08580, LOC_Os03g29224, LOC_Os03g50810, LOC_Os07g47510, LOC_Os08g35070, LOC_Os11g47460, LOC_Os09g28770, LOC_Os03g49090, LOC_Os03g61540, LOC_Os03g50260, LOC_Os08g16690, LOC_Os07g27870, LOC_Os12g28270, LOC_Os05g02320, LOC_Os08g23510,
LOC_Os09g09370, LOC_Os06g20040, LOC_Os01g59030, LOC_Os02g42370, LOC_Os03g42190, LOC_Os12g38960, LOC_Os04g11200, LOC_Os01g05620, LOC_Os03g48030, LOC_Os05g49990, LOC_Os12g43340, LOC_Os11g01170, LOC_Os10g41430, LOC_Os04g53180, LOC_Os09g26680, LOC_Os12g35340, LOC_Os06g25190, LOC_Os12g12690, LOC_Os12g16410, LOC_Os07g22270, LOC_Os10g21910, LOC_Os04g28234, LOC_Os06g49050, LOC_Os04g19460, ChrSy.fgenesh.gene.41,
LOC_Os05g18190, LOC_Os03g61249, LOC_Os12g26370, LOC_Os09g02300, LOC_Os01g01070, LOC_Os05g25110, LOC_Os11g12640, LOC_Os07g01520, LOC_Os07g45050, LOC_Os08g19290, LOC_Os03g08550, LOC_Os02g10030, LOC_Os01g61860, LOC_Os03g22550, LOC_Os05g10650, LOC_Os07g10920, LOC_Os11g32040, LOC_Os08g39870, LOC_Os05g10930, LOC_Os01g46140, LOC_Os06g43420, LOC_Os10g39000, LOC_Os12g05240, LOC_Os02g15530, LOC_Os04g16380,
LOC_Os01g54050, LOC_Os04g38920, LOC_Os08g41420, LOC_Os12g23680, LOC_Os10g30670, LOC_Os08g10604, LOC_Os08g16450, LOC_Os12g13250, LOC_Os07g17180, LOC_Os05g36070, LOC_Os10g10175, LOC_Os11g10800, LOC_Os04g40874, LOC_Os07g45320, LOC_Os10g04520, LOC_Os03g40180, LOC_Os04g19100, LOC_Os04g55610, LOC_Os10g26870, LOC_Os04g39000, LOC_Os10g41980, LOC_Os03g20290, LOC_Os07g40510, LOC_Os11g26710, LOC_Os02g41480,
LOC_Os09g15775, LOC_Os09g27210, LOC_Os04g38730, LOC_Os02g42690, LOC_Os06g48355, LOC_Os03g25040, LOC_Os01g59570, LOC_Os09g36080, LOC_Os03g55180, LOC_Os06g33300, LOC_Os03g17359, LOC_Os05g45700, LOC_Os12g22040, LOC_Os02g11740, LOC_Os08g32090, LOC_Os02g48550, LOC_Os01g55560, LOC_Os08g10020, LOC_Os02g14030, LOC_Os02g24820, LOC_Os04g06520, LOC_Os05g23230, LOC_Os05g46840, LOC_Os01g35080, LOC_Os05g43390,
LOC_Os01g52290, LOC_Os12g35350, LOC_Os04g26280, LOC_Os12g05144, LOC_Os10g20400, LOC_Os06g20870, LOC_Os12g10490, LOC_Os05g51710, LOC_Os04g47920, LOC_Os01g57660, LOC_Os09g06190, LOC_Os12g04330, LOC_Os09g06200, LOC_Os05g06330, LOC_Os06g03780, LOC_Os01g23870, LOC_Os01g69140, LOC_Os02g03700, LOC_Os12g01170, LOC_Os11g06230, LOC_Os02g16000, LOC_Os04g04310, LOC_Os03g62760, LOC_Os04g47820, LOC_Os01g16990,
LOC_Os08g10010, LOC_Os11g05970, LOC_Os01g20830, LOC_Os09g36976, LOC_Os10g06130, LOC_Os08g28040, LOC_Os01g70210, LOC_Os07g47194, LOC_Os05g39390, LOC_Os08g43210, LOC_Os10g17330, LOC_Os06g43060, LOC_Os06g28690, LOC_Os03g24940, LOC_Os08g06770, LOC_Os01g58370, LOC_Os08g30510, LOC_Os02g02670, LOC_Os08g01420, LOC_Os12g08830, LOC_Os08g08370, LOC_Os04g26460, LOC_Os05g05220, LOC_Os12g14580, LOC_Os03g30180,
LOC_Os04g27640, LOC_Os02g06720, LOC_Os08g06550, LOC_Os11g18120, LOC_Os07g20710, LOC_Os07g25600, LOC_Os08g19640, LOC_Os08g04240, LOC_Os12g43620, LOC_Os01g47520, LOC_Os07g17280, LOC_Os12g26740, LOC_Os04g51590, LOC_Os12g22720, LOC_Os10g34000, LOC_Os01g24050, LOC_Os09g04160, LOC_Os06g04889, LOC_Os07g45980, LOC_Os07g49110, LOC_Os03g20410, LOC_Os05g08890, LOC_Os12g35910, LOC_Os04g50820, LOC_Os09g36870,
LOC_Os01g25500, LOC_Os02g22320, LOC_Os06g13830, LOC_Os01g29080, LOC_Os07g28470, LOC_Os03g58010, LOC_Os01g49900, LOC_Os10g28440, LOC_Os01g48940, LOC_Os12g42450, LOC_Os08g21330, LOC_Os08g12750, LOC_Os06g29070, LOC_Os04g52630, LOC_Os06g44440, LOC_Os07g48330, LOC_Os03g46500, LOC_Os09g27650, LOC_Os08g16020, LOC_Os01g45710, LOC_Os04g45210, LOC_Os03g30190, LOC_Os01g14400, LOC_Os04g07450, LOC_Os03g18250,
LOC_Os01g15934, LOC_Os06g14200, LOC_Os02g19700, LOC_Os01g14760, LOC_Os06g36570, LOC_Os04g40190, LOC_Os06g22070, LOC_Os07g48560, LOC_Os07g27690, LOC_Os11g11694, LOC_Os02g18200, LOC_Os01g04680, LOC_Os05g39210, LOC_Os12g38750, LOC_Os01g69190, LOC_Os05g30680, LOC_Os12g01080, LOC_Os11g32140, LOC_Os06g33720, LOC_Os03g07790, LOC_Os08g26860, LOC_Os07g02700, LOC_Os08g44040, LOC_Os11g45960, LOC_Os04g04320,
LOC_Os12g15070, LOC_Os08g24240, LOC_Os01g54330, LOC_Os01g21144, LOC_Os01g01390, LOC_Os01g39134, LOC_Os05g17380, LOC_Os11g09580, LOC_Os06g04800, LOC_Os07g45420, LOC_Os02g05686, LOC_Os02g10050, LOC_Os05g28790, LOC_Os01g47810, LOC_Os12g36590, LOC_Os09g07430, LOC_Os02g29160, LOC_Os04g17620, LOC_Os02g34770, LOC_Os02g06470, LOC_Os04g28710, LOC_Os09g32180, LOC_Os07g25080, LOC_Os08g27740, LOC_Os07g48000,
LOC_Os10g40559, LOC_Os03g26080, LOC_Os08g15350, LOC_Os04g19210, LOC_Os05g33320, LOC_Os05g45820, LOC_Os07g17080, LOC_Os12g12180, LOC_Os05g24840, LOC_Os11g33060, LOC_Os12g44080, LOC_Os09g38380, LOC_Os05g41860, LOC_Os10g22820, LOC_Os07g07830, LOC_Os01g66140, LOC_Os09g24550, LOC_Os05g44820, LOC_Os12g40770, LOC_Os01g66160, LOC_Os12g24030, LOC_Os01g19760, LOC_Os09g21310, LOC_Os01g08830, LOC_Os09g32490,
LOC_Os03g39940, LOC_Os04g54300, LOC_Os07g01230, LOC_Os02g01880, LOC_Os02g14840, LOC_Os01g11880, LOC_Os11g02340, LOC_Os07g22410, LOC_Os08g08320, LOC_Os05g50690, LOC_Os07g46330, LOC_Os06g19380, LOC_Os02g18750, LOC_Os07g48350, LOC_Os01g34020, LOC_Os10g40840, LOC_Os10g23220, LOC_Os04g26190, LOC_Os02g27674, LOC_Os02g50910, LOC_Os07g27430, LOC_Os09g31450, LOC_Os05g49050, LOC_Os02g51720, LOC_Os04g04640,
LOC_Os04g44550, LOC_Os10g39030, LOC_Os06g30030, LOC_Os01g04990, LOC_Os04g08749, LOC_Os12g43660, LOC_Os09g17110, LOC_Os08g35620, LOC_Os09g09320, LOC_Os11g42880, LOC_Os02g07490, LOC_Os06g19540, LOC_Os01g46926, LOC_Os03g40840, LOC_Os05g47770, LOC_Os08g40050, LOC_Os03g28389, LOC_Os10g13620, LOC_Os11g29360, LOC_Os03g07570, LOC_Os03g51450, LOC_Os07g40290, LOC_Os04g14760, LOC_Os06g25020, LOC_Os07g17000,
LOC_Os09g30320, LOC_Os05g45400, LOC_Os08g31030, LOC_Os04g23780, LOC_Os07g17270, LOC_Os03g24810, LOC_Os01g24170, LOC_Os07g39430, LOC_Os06g13200, LOC_Os06g40950, LOC_Os09g38010, LOC_Os01g05810, LOC_Os10g03550, LOC_Os06g48620, LOC_Os06g49490, LOC_Os06g46910, LOC_Os07g24900, LOC_Os01g02790, LOC_Os05g28730, LOC_Os07g10480, LOC_Os02g42980, LOC_Os01g08820, LOC_Os04g45200, LOC_Os12g44190, LOC_Os12g30560,
LOC_Os03g25670, LOC_Os06g24120, LOC_Os01g73150, LOC_Os08g33060, LOC_Os10g26960, LOC_Os07g15680, LOC_Os10g28000, LOC_Os03g44260, LOC_Os01g16170, LOC_Os11g02350, LOC_Os04g43110, LOC_Os02g32950, LOC_Os09g11570, LOC_Os06g12350, LOC_Os05g50100, LOC_Os12g40774, LOC_Os02g57460, LOC_Os08g08640, LOC_Os01g05600, LOC_Os04g33650, LOC_Os09g30411, LOC_Os03g21480, LOC_Os10g25487, LOC_Os07g34070, LOC_Os08g27270,
LOC_Os03g19670, LOC_Os03g50644, LOC_Os10g42820, LOC_Os11g37100, LOC_Os11g08750, LOC_Os03g29614, LOC_Os09g19890, LOC_Os09g33850, LOC_Os09g11600, LOC_Os04g19630, LOC_Os01g59730, LOC_Os02g56930, LOC_Os09g38150, LOC_Os02g27170, LOC_Os07g36740, LOC_Os03g38580, LOC_Os10g22630, LOC_Os07g14480, LOC_Os12g07180, LOC_Os04g07460, LOC_Os01g71094, LOC_Os10g07548, LOC_Os06g13470, LOC_Os07g11050, LOC_Os11g29390,
LOC_Os06g02028, LOC_Os05g44130, LOC_Os08g38110, LOC_Os04g32020, LOC_Os11g08870, LOC_Os03g21870, LOC_Os11g34160, LOC_Os03g04195, LOC_Os02g20070, LOC_Os06g15900, LOC_Os03g43220, LOC_Os02g37150, LOC_Os01g31610, LOC_Os01g54700, LOC_Os04g06600, LOC_Os03g11300, LOC_Os11g28060, LOC_Os12g19940, LOC_Os02g43730, LOC_Os05g39470, LOC_Os01g59580, LOC_Os07g31270, LOC_Os07g07715, LOC_Os01g06550, LOC_Os09g04540,
LOC_Os03g50600, LOC_Os01g39210, LOC_Os04g56646, LOC_Os02g31990, LOC_Os10g39380, LOC_Os04g43400, LOC_Os10g19030, LOC_Os07g20120, LOC_Os03g50510, LOC_Os07g43160, LOC_Os01g06310, LOC_Os05g04670, LOC_Os05g46300, LOC_Os08g04830, LOC_Os10g40740, LOC_Os01g13150, LOC_Os01g32420, LOC_Os08g33750, LOC_Os08g03990, LOC_Os03g02450, LOC_Os12g37500, LOC_Os11g43630, LOC_Os02g52720, LOC_Os02g58420, LOC_Os11g39420,
LOC_Os04g58940, LOC_Os02g41840, LOC_Os03g61319, LOC_Os06g08790, LOC_Os01g05694, LOC_Os10g30310, LOC_Os01g48020, LOC_Os02g47600, LOC_Os03g56820, LOC_Os06g15590, LOC_Os06g26010, LOC_Os02g32465, LOC_Os08g21320, LOC_Os02g03390, LOC_Os02g19540, LOC_Os03g11760, LOC_Os03g03920, LOC_Os06g46380, LOC_Os08g39550, LOC_Os11g14110, LOC_Os07g17940, LOC_Os08g28820, LOC_Os01g47510, LOC_Os04g52460, LOC_Os05g39600,
LOC_Os03g60840, LOC_Os01g71050, LOC_Os01g14060

Regulon: LOC_Os06g24070 targets
